Pathway: Sphingolipid metabolism - Shigella sp. PAMC 28760
KEGG pathway shq00600
Organism: Shigella sp. PAMC 28760 (Prokaryotes > Bacteria > Enterobacteria > Shigella)
Genes are placed on KEGG's reference pathway by orthology. The organism may not use every step.
Class: Metabolism > Lipid metabolism

Reactions
- Digalactosylceramide => Galactosylceramide. Digalactosylceramide + H2O <=> Galactosylceramide + D-Galactose (R04019, EC 3.2.1.22). Catalysed by alpha-galactosidase: A0259_02225.
- Lactosylceramide => Glucosylceramide. Lactosylceramide + H2O <=> Glucosylceramide + D-Galactose (R03355, EC 3.2.1.23). Catalysed by beta-galactosidase: lacZ (A0259_05390).
- alpha-D-Galactosyl-(1->4)-beta-D-galactosyl-(1->4)-beta-D-glucosyl-(1<->1)-ceramide => Lactosylceramide. alpha-D-Galactosyl-(1->4)-beta-D-galactosyl-(1->4)-beta-D-glucosyl-(1<->1)-ceramide + H2O <=> D-Galactose + Lactosylceramide (R03618, EC 3.2.1.22). Catalysed by alpha-galactosidase: A0259_02225.
